One subsystem of EMBL GEMs Desulfovibrio mexicanus DSM 13116, a genome-scale metabolic model of Desulfovibrio mexicanus DSM 13116: 6 reactions and 13 genes.
The model file names no subsystems; reactions are grouped by the subsystem or pathway that their identifiers have in BiGG, VMH, KEGG or MetaCyc, so a group may be only a fragment of its pathway.

1. Alanine racemase, EC 5.1.1.1
   L-Alanine <=> D-Alanine  (cytosol)
   Genes: WP_089274505.1

2. L-alanine transaminase, EC 2.6.1.2
   2-Oxoglutarate + L-Alanine <=> L-Glutamate + Pyruvate  (cytosol)
   Genes: WP_089272733.1 or WP_089273190.1 or WP_089274284.1 or WP_089274572.1

3. Aspartate transaminase, EC 2.6.1.1
   2-Oxoglutarate + L-Aspartate <=> L-Glutamate + Oxaloacetate  (cytosol)
   Genes: WP_089271404.1 or WP_089272733.1 or WP_089275359.1 or WP_089275370.1 or WP_089275561.1

4. Asparagine synthase (glutamine-hydrolysing), EC 6.3.5.4
   L-Aspartate + ATP + L-Glutamine + H2O => AMP + L-Asparagine + L-Glutamate + H+ + Diphosphate  (cytosol)
   Genes: WP_089274775.1 or WP_089274869.1

5. L-aspartate oxidase, EC 1.4.3.2
   L-Aspartate + H2O + O2 => Hydrogen peroxide + Ammonium + Oxaloacetate  (cytosol)
   Genes: WP_089271346.1

6. L-aspartase, EC 4.3.1.1
   L-Aspartate => Fumarate + Ammonium  (cytosol)
   Genes: WP_089274155.1

Genes: WP_089274505.1, WP_089272733.1, WP_089273190.1, WP_089274284.1, WP_089274572.1, WP_089274775.1, WP_089274869.1, WP_089271346.1, WP_089274155.1, WP_089271404.1, WP_089275359.1, WP_089275370.1, WP_089275561.1

Subsystem: Alanine and Aspartate Metabolism